EMBL GEMs Methylocystis bryophila S285: Cell Envelope Biosynthesis
Organism: Methylocystis bryophila S285
129 reactions and 59 genes.
The model file names no subsystems; reactions are grouped by the subsystem or pathway that their identifiers have in BiGG, VMH, KEGG or MetaCyc, so a group may be only a fragment of its pathway.

1. 3-oxoacyl-[acyl-carrier-protein] reductase (n-C4:0) (3OAR40), EC 1.1.1.100
   Acetoacetyl-ACP + H+ + NADPH <-> (3R)-3-Hydroxyacyl-[acyl-carrier protein] + NADP+  (cytosol)
   Genes: WP_085770215.1 or WP_085770280.1 or WP_085771336.1

2. 3-hydroxyacyl-[acyl-carrier-protein] dehydratase (n-C4:0) (3HAD40), EC 4.2.1.58
   (3R)-3-Hydroxyacyl-[acyl-carrier protein] -> But-2-enoyl-[acyl-carrier protein] + H2O  (cytosol)
   Genes: WP_085771835.1 or WP_085773208.1

3. Enoyl-[acyl-carrier-protein] reductase (NADH) (n-C4:0) (EAR40x), EC 2.3.1.-
   But-2-enoyl-[acyl-carrier protein] + H+ + NADH -> Butyryl-ACP (n-C4:0ACP) + NAD+  (cytosol)
   Genes: WP_085769872.1 or WP_085770813.1 or WP_085771837.1

4. 3-oxoacyl-[acyl-carrier-protein] synthase (n-C6:0) (3OAS60), EC 2.3.1.86
   Butyryl-ACP (n-C4:0ACP) + H+ + Malonyl-[acyl-carrier protein] -> 3-Oxohexanoyl-[acyl-carrier protein] + Acyl carrier protein + CO2  (cytosol)
   Genes: WP_085771402.1 or WP_085771836.1 or WP_085772262.1 or WP_085773722.1

5. 3-oxoacyl-[acyl-carrier-protein] reductase (n-C6:0) (3OAR60), EC 2.3.1.86
   3-Oxohexanoyl-[acyl-carrier protein] + H+ + NADPH <-> (R)-3-Hydroxyhexanoyl-[acyl-carrier protein] + NADP+  (cytosol)
   Genes: WP_085770215.1 or WP_085770280.1 or WP_085771336.1

6. 3-hydroxyacyl-[acyl-carrier-protein] dehydratase (n-C6:0) (3HAD60), EC 4.2.1.59
   (R)-3-Hydroxyhexanoyl-[acyl-carrier protein] -> H2O + Trans-Hex-2-enoyl-[acyl-carrier protein]  (cytosol)
   Genes: WP_085771835.1 or WP_085773208.1

7. Enoyl-[acyl-carrier-protein] reductase (NADH) (n-C6:0) (EAR60x), EC 2.3.1.-
   H+ + NADH + Trans-Hex-2-enoyl-[acyl-carrier protein] -> Hexanoyl-ACP (n-C6:0ACP) + NAD+  (cytosol)
   Genes: WP_085769872.1 or WP_085770813.1 or WP_085771837.1

8. 3-oxoacyl-[acyl-carrier-protein] synthase (n-C8:0) (3OAS80), EC 2.3.1.86
   H+ + Hexanoyl-ACP (n-C6:0ACP) + Malonyl-[acyl-carrier protein] -> 3-Oxooctanoyl-[acyl-carrier protein] + Acyl carrier protein + CO2  (cytosol)
   Genes: WP_085771402.1 or WP_085771836.1 or WP_085772262.1 or WP_085773722.1

9. 3-oxoacyl-[acyl-carrier-protein] reductase (n-C8:0) (3OAR80), EC 2.3.1.86
   3-Oxooctanoyl-[acyl-carrier protein] + H+ + NADPH <-> (R)-3-Hydroxyoctanoyl-[acyl-carrier protein] + NADP+  (cytosol)
   Genes: WP_085770215.1 or WP_085770280.1 or WP_085771336.1

10. 3-hydroxyacyl-[acyl-carrier-protein] dehydratase (n-C8:0) (3HAD80), EC 4.2.1.59
   (R)-3-Hydroxyoctanoyl-[acyl-carrier protein] -> H2O + Trans-Oct-2-enoyl-[acyl-carrier protein]  (cytosol)
   Genes: WP_085771835.1 or WP_085773208.1

11. Enoyl-[acyl-carrier-protein] reductase (NADH) (n-C8:0) (EAR80x), EC 2.3.1.-
   H+ + NADH + Trans-Oct-2-enoyl-[acyl-carrier protein] -> NAD+ + Octanoyl-ACP (n-C8:0ACP)  (cytosol)
   Genes: WP_085769872.1 or WP_085770813.1 or WP_085771837.1

12. 3-oxoacyl-[acyl-carrier-protein] synthase (n-C10:0) (3OAS100), EC 2.3.1.86
   H+ + Malonyl-[acyl-carrier protein] + Octanoyl-ACP (n-C8:0ACP) -> 3-Oxodecanoyl-[acyl-carrier protein] + Acyl carrier protein + CO2  (cytosol)
   Genes: WP_085771402.1 or WP_085771836.1 or WP_085772262.1 or WP_085773722.1

13. 3-oxoacyl-[acyl-carrier-protein] reductase (n-C10:0) (3OAR100), EC 2.3.1.86
   3-Oxodecanoyl-[acyl-carrier protein] + H+ + NADPH <-> (R)-3-Hydroxydecanoyl-[acyl-carrier protein] + NADP+  (cytosol)
   Genes: WP_085770215.1 or WP_085770280.1 or WP_085771336.1

14. 3-hydroxyacyl-[acyl-carrier-protein] dehydratase (n-C10:0) (3HAD100), EC 4.2.1.59
   (R)-3-Hydroxydecanoyl-[acyl-carrier protein] -> H2O + Trans-Dec-2-enoyl-[acyl-carrier protein]  (cytosol)
   Genes: WP_085771835.1 or WP_085773208.1

15. Enoyl-[acyl-carrier-protein] reductase (NADH) (n-C10:0) (EAR100x), EC 2.3.1.-
   H+ + NADH + Trans-Dec-2-enoyl-[acyl-carrier protein] -> Decanoyl-ACP (n-C10:0ACP) + NAD+  (cytosol)
   Genes: WP_085769872.1 or WP_085770813.1 or WP_085771837.1

16. 3-oxoacyl-[acyl-carrier-protein] synthase (n-C12:0) (3OAS120), EC 2.3.1.86
   Decanoyl-ACP (n-C10:0ACP) + H+ + Malonyl-[acyl-carrier protein] -> 3-Oxododecanoyl-[acyl-carrier protein] + Acyl carrier protein + CO2  (cytosol)
   Genes: WP_085771402.1 or WP_085771836.1 or WP_085772262.1 or WP_085773722.1

17. 3-oxoacyl-[acyl-carrier-protein] reductase (n-C12:0) (3OAR120), EC 2.3.1.86
   3-Oxododecanoyl-[acyl-carrier protein] + H+ + NADPH <-> (R)-3-Hydroxydodecanoyl-[acyl-carrier protein] + NADP+  (cytosol)
   Genes: WP_085770215.1 or WP_085770280.1 or WP_085771336.1

18. 3-hydroxyacyl-[acyl-carrier-protein] dehydratase (n-C12:0) (3HAD120), EC 4.2.1.59
   (R)-3-Hydroxydodecanoyl-[acyl-carrier protein] -> H2O + Trans-Dodec-2-enoyl-[acyl-carrier protein]  (cytosol)
   Genes: WP_085771835.1 or WP_085773208.1

19. Enoyl-[acyl-carrier-protein] reductase (NADH) (n-C12:0) (EAR120x), EC 2.3.1.-
   H+ + NADH + Trans-Dodec-2-enoyl-[acyl-carrier protein] -> Dodecanoyl-ACP (n-C12:0ACP) + NAD+  (cytosol)
   Genes: WP_085769872.1 or WP_085770813.1 or WP_085771837.1

20. 3-oxoacyl-[acyl-carrier-protein] synthase (n-C14:0) (3OAS140), EC 2.3.1.86
   Dodecanoyl-ACP (n-C12:0ACP) + H+ + Malonyl-[acyl-carrier protein] -> 3-Oxotetradecanoyl-[acyl-carrier protein] + Acyl carrier protein + CO2  (cytosol)
   Genes: WP_085771402.1 or WP_085771836.1 or WP_085772262.1 or WP_085773722.1

21. 3-oxoacyl-[acyl-carrier-protein] reductase (n-C14:0) (3OAR140), EC 2.3.1.86
   3-Oxotetradecanoyl-[acyl-carrier protein] + H+ + NADPH <-> (R)-3-Hydroxytetradecanoyl-[acyl-carrier protein] + NADP+  (cytosol)
   Genes: WP_085770215.1 or WP_085770280.1 or WP_085771336.1

22. 3-hydroxyacyl-[acyl-carrier-protein] dehydratase (n-C14:0) (3HAD140), EC 4.2.1.59
   (R)-3-Hydroxytetradecanoyl-[acyl-carrier protein] -> H2O + Trans-Tetradec-2-enoyl-[acyl-carrier protein]  (cytosol)
   Genes: WP_085771835.1 or WP_085773208.1

23. Enoyl-[acyl-carrier-protein] reductase (NADH) (n-C14:0) (EAR140x), EC 2.3.1.-
   H+ + NADH + Trans-Tetradec-2-enoyl-[acyl-carrier protein] -> Myristoyl-ACP (n-C14:0ACP) + NAD+  (cytosol)
   Genes: WP_085769872.1 or WP_085770813.1 or WP_085771837.1

24. 3-oxoacyl-[acyl-carrier-protein] synthase (n-C16:0) (3OAS160), EC 2.3.1.86
   H+ + Malonyl-[acyl-carrier protein] + Myristoyl-ACP (n-C14:0ACP) -> 3-Oxohexadecanoyl-[acyl-carrier protein] + Acyl carrier protein + CO2  (cytosol)
   Genes: WP_085771402.1 or WP_085771836.1 or WP_085772262.1 or WP_085773722.1

25. 3-oxoacyl-[acyl-carrier-protein] reductase (n-C16:0) (3OAR160), EC 2.3.1.86
   3-Oxohexadecanoyl-[acyl-carrier protein] + H+ + NADPH <-> R-3-hydroxypalmitoyl-[acyl-carrier protein] + NADP+  (cytosol)
   Genes: WP_085770215.1 or WP_085770280.1 or WP_085771336.1

26. 3-hydroxyacyl-[acyl-carrier-protein] dehydratase (n-C16:0) (3HAD160), EC 4.2.1.59
   R-3-hydroxypalmitoyl-[acyl-carrier protein] -> H2O + Trans-Hexadec-2-enoyl-[acyl-carrier protein]  (cytosol)
   Genes: WP_085771835.1 or WP_085773208.1

27. Enoyl-[acyl-carrier-protein] reductase (NADH) (n-C16:0) (EAR160x), EC 1.3.1.9
   H+ + NADH + Trans-Hexadec-2-enoyl-[acyl-carrier protein] -> NAD+ + Palmitoyl-ACP (n-C16:0ACP)  (cytosol)
   Genes: WP_085769872.1 or WP_085770813.1 or WP_085771837.1

28. 3-oxoacyl-[acyl-carrier-protein] synthase (n-C18:0) (3OAS180), EC 2.3.1.41
   H+ + Malonyl-[acyl-carrier protein] + Palmitoyl-ACP (n-C16:0ACP) -> 3-Oxooctadecanoyl-[acyl-carrier protein] + Acyl carrier protein + CO2  (cytosol)
   Genes: WP_085771402.1 or WP_085771836.1 or WP_085772262.1 or WP_085773722.1

29. 3-oxoacyl-[acyl-carrier-protein] reductase (n-C18:0) (3OAR180), EC 1.1.1.100
   3-Oxooctadecanoyl-[acyl-carrier protein] + H+ + NADPH <-> (R)-3-Hydroxyoctadecanoyl-[acyl-carrier protein] + NADP+  (cytosol)
   Genes: WP_085770215.1 or WP_085770280.1 or WP_085771336.1

30. 3-hydroxyacyl-[acyl-carrier-protein] dehydratase (n-C18:0) (3HAD180), EC 4.2.1.61
   (R)-3-Hydroxyoctadecanoyl-[acyl-carrier protein] -> H2O + Trans-octadec-2-enoyl-[acyl-carrier protein]  (cytosol)
   Genes: WP_085771835.1 or WP_085773208.1

31. Enoyl-[acyl-carrier-protein] reductase (NADH) (n-C18:0) (EAR180x), EC 1.3.1.9
   H+ + NADH + Trans-octadec-2-enoyl-[acyl-carrier protein] -> NAD+ + Octadecanoyl-ACP (n-C18:0ACP)  (cytosol)
   Genes: WP_085769872.1 or WP_085770813.1 or WP_085771837.1

32. Enoyl-[acyl-carrier-protein] reductase (NADPH) (n-C18:0) (EAR180y), EC 1.3.1.10
   H+ + NADPH + Trans-octadec-2-enoyl-[acyl-carrier protein] -> NADP+ + Octadecanoyl-ACP (n-C18:0ACP)  (cytosol)
   Genes: WP_085770813.1 or WP_085771837.1

33. Acyl-[acyl-carrier-protein] synthetase (n-C14:0) (AACPS1), EC 6.2.1.20
   Acyl carrier protein + ATP + Tetradecanoate (n-C14:0) -> AMP + Myristoyl-ACP (n-C14:0ACP) + Diphosphate  (cytosol)
   Genes: WP_085770414.1 or WP_085771203.1 or WP_085773794.1 or (WP_085772263.1 and WP_085773794.1)

34. Acyl-[acyl-carrier-protein] synthetase  (n-C14:1) (AACPS2), EC 6.2.1.20
   Acyl carrier protein + ATP + Tetradecenoate (n-C14:1) -> AMP + Diphosphate + Cis-tetradec-7-enoyl-[acyl-carrier protein] (n-C14:1)  (cytosol)
   Genes: WP_085770414.1 or WP_085771203.1 or WP_085773794.1 or (WP_085772263.1 and WP_085773794.1)

35. 3-oxoacyl-[acyl-carrier-protein] synthase (n-C16:1) (3OAS161), EC 2.3.1.41
   H+ + Malonyl-[acyl-carrier protein] + Cis-tetradec-7-enoyl-[acyl-carrier protein] (n-C14:1) -> 3-oxo-cis-palm-9-eoyl-[acyl-carrier protein] + Acyl carrier protein + CO2  (cytosol)
   Genes: WP_085771402.1 or WP_085771836.1 or WP_085772262.1 or WP_085773722.1

36. 3-oxoacyl-[acyl-carrier-protein] reductase (n-C16:1) (3OAR161), EC 1.1.1.100
   3-oxo-cis-palm-9-eoyl-[acyl-carrier protein] + H+ + NADPH -> (R)-3-hydroxy-cis-palm-9-eoyl-[acyl-carrier protein] + NADP+  (cytosol)
   Genes: WP_085770215.1 or WP_085770280.1 or WP_085771336.1

37. 3-hydroxyacyl-[acyl-carrier-protein] dehydratase (n-C16:1) (3HAD161), EC 4.2.1.61
   (R)-3-hydroxy-cis-palm-9-eoyl-[acyl-carrier protein] -> H2O + Trans-3-cis-9-palmitoleoyl-[acyl-carrier protein]  (cytosol)
   Genes: WP_085771835.1 or WP_085773208.1

38. Enoyl-[acyl-carrier-protein] reductase (NADH) (n-C16:1) (EAR161x), EC 1.3.1.9
   H+ + NADH + Trans-3-cis-9-palmitoleoyl-[acyl-carrier protein] -> Cis-hexadec-9-enoyl-[acyl-carrier protein] (n-C16:1) + NAD+  (cytosol)
   Genes: WP_085769872.1 or WP_085770813.1 or WP_085771837.1

39. 3-oxoacyl-[acyl-carrier-protein] synthase (n-C18:1) (3OAS181), EC 2.3.1.179
   H+ + Cis-hexadec-9-enoyl-[acyl-carrier protein] (n-C16:1) + Malonyl-[acyl-carrier protein] -> 3-oxo-cis-vacc-11-enoyl-[acyl-carrier protein] + Acyl carrier protein + CO2  (cytosol)
   Genes: WP_085771402.1 or WP_085771836.1 or WP_085772262.1 or WP_085773722.1

40. 3-oxoacyl-[acyl-carrier-protein] reductase (n-C18:1) (3OAR181), EC 1.1.1.100
   3-oxo-cis-vacc-11-enoyl-[acyl-carrier protein] + H+ + NADPH -> (R)-3-hydroxy-cis-vacc-11-enoyl-[acyl-carrier protein] + NADP+  (cytosol)
   Genes: WP_085770215.1 or WP_085770280.1 or WP_085771336.1

41. 3-hydroxyacyl-[acyl-carrier-protein] dehydratase (n-C18:1) (3HAD181), EC 4.2.1.61
   (R)-3-hydroxy-cis-vacc-11-enoyl-[acyl-carrier protein] -> H2O + Trans-3-cis-11-vacceoyl-[acyl-carrier protein]  (cytosol)
   Genes: WP_085771835.1 or WP_085773208.1

42. Enoyl-[acyl-carrier-protein] reductase (NADH) (n-C18:1) (EAR181x), EC 1.3.1.9
   H+ + NADH + Trans-3-cis-11-vacceoyl-[acyl-carrier protein] -> NAD+ + Cis-octadec-11-enoyl-[acyl-carrier protein] (n-C18:1)  (cytosol)
   Genes: WP_085769872.1 or WP_085770813.1 or WP_085771837.1

43. Enoyl-[acyl-carrier-protein] reductase (NADPH) (n-C18:1) (EAR181y), EC 1.3.1.10
   H+ + NADPH + Trans-3-cis-11-vacceoyl-[acyl-carrier protein] -> NADP+ + Cis-octadec-11-enoyl-[acyl-carrier protein] (n-C18:1)  (cytosol)
   Genes: WP_085770813.1 or WP_085771837.1

44. Acyl-[acyl-carrier-protein] synthetase  (n-C16:0) (AACPS3), EC 6.2.1.20
   Acyl carrier protein + ATP + Hexadecanoate (n-C16:0) -> AMP + Palmitoyl-ACP (n-C16:0ACP) + Diphosphate  (cytosol)
   Genes: WP_085770414.1 or WP_085771203.1 or WP_085773794.1 or (WP_085772263.1 and WP_085773794.1)

45. Acyl-[acyl-carrier-protein] synthetase  (n-C16:1) (AACPS4)
   Acyl carrier protein + ATP + Hexadecenoate (n-C16:1) -> AMP + Cis-hexadec-9-enoyl-[acyl-carrier protein] (n-C16:1) + Diphosphate  (cytosol)
   Genes: WP_085770414.1 or WP_085771203.1 or WP_085773794.1 or (WP_085772263.1 and WP_085773794.1)

46. Acyl-[acyl-carrier-protein] synthetase  (n-C18:1) (AACPS5)
   Acyl carrier protein + ATP + Octadecenoate (n-C18:1) -> AMP + Cis-octadec-11-enoyl-[acyl-carrier protein] (n-C18:1) + Diphosphate  (cytosol)
   Genes: WP_085770414.1 or WP_085771203.1 or WP_085773794.1 or (WP_085772263.1 and WP_085773794.1)

47. Acyl-[acyl-carrier-protein] synthetase  (n-C18:0) (AACPS6), EC 6.2.1.20
   Acyl carrier protein + ATP + Octadecanoate (n-C18:0) -> AMP + Octadecanoyl-ACP (n-C18:0ACP) + Diphosphate  (cytosol)
   Genes: WP_085770414.1 or WP_085771203.1 or (WP_085772263.1 and WP_085773794.1)

48. Acyl-[acyl-carrier-protein] synthetase  (n-C12:0) (AACPS7), EC 6.2.1.
   Acyl carrier protein + ATP + Dodecanoate (n-C12:0) -> AMP + Dodecanoyl-ACP (n-C12:0ACP) + Diphosphate  (cytosol)
   Genes: WP_085770414.1 or WP_085771203.1 or (WP_085772263.1 and WP_085773794.1)

49. Acyl-[acyl-carrier-protein] synthetase  (n-C10:0) (AACPS8), EC 6.2.1.20
   Acyl carrier protein + ATP + Decanoate (n-C10:0) -> AMP + Decanoyl-ACP (n-C10:0ACP) + Diphosphate  (cytosol)
   Genes: WP_085770414.1 or WP_085771203.1 or (WP_085772263.1 and WP_085773794.1)

50. Acyl-[acyl-carrier-protein] synthetase  (n-C8:0) (AACPS9), EC 6.2.1.
   Acyl carrier protein + ATP + Octanoate (n-C8:0) -> AMP + Octanoyl-ACP (n-C8:0ACP) + Diphosphate  (cytosol)
   Genes: WP_085770414.1 or WP_085771203.1 or (WP_085772263.1 and WP_085773794.1)

51. Enoyl-[acyl-carrier-protein] reductase (NADPH) (n-C16:1) (EAR161y), EC 1.3.1.10
   H+ + NADPH + Trans-3-cis-9-palmitoleoyl-[acyl-carrier protein] -> Cis-hexadec-9-enoyl-[acyl-carrier protein] (n-C16:1) + NADP+  (cytosol)
   Genes: WP_085770813.1 or WP_085771837.1

52. Enoyl-[acyl-carrier-protein] reductase (NADPH) (n-C16:0) (EAR160y), EC 1.3.1.10
   H+ + NADPH + Trans-Hexadec-2-enoyl-[acyl-carrier protein] -> NADP+ + Palmitoyl-ACP (n-C16:0ACP)  (cytosol)
   Genes: WP_085770813.1 or WP_085771837.1

53. Enoyl-[acyl-carrier-protein] reductase (NADPH) (n-C14:0) (EAR140y), EC 2.3.1.86
   H+ + NADPH + Trans-Tetradec-2-enoyl-[acyl-carrier protein] -> Myristoyl-ACP (n-C14:0ACP) + NADP+  (cytosol)
   Genes: WP_085770813.1 or WP_085771837.1

54. Enoyl-[acyl-carrier-protein] reductase (NADPH) (n-C12:0) (EAR120y), EC 2.3.1.86
   H+ + NADPH + Trans-Dodec-2-enoyl-[acyl-carrier protein] -> Dodecanoyl-ACP (n-C12:0ACP) + NADP+  (cytosol)
   Genes: WP_085770813.1 or WP_085771837.1

55. Enoyl-[acyl-carrier-protein] reductase (NADPH) (n-C10:0) (EAR100y), EC 2.3.1.86
   H+ + NADPH + Trans-Dec-2-enoyl-[acyl-carrier protein] -> Decanoyl-ACP (n-C10:0ACP) + NADP+  (cytosol)
   Genes: WP_085770813.1 or WP_085771837.1

56. Trans-2-decenoyl-ACP isomerase (T2DECAI)
   Trans-Dec-2-enoyl-[acyl-carrier protein] <-> Cis-dec-3-enoyl-[acyl-carrier protein] (n-C10:1)  (cytosol)
   Genes: WP_085771835.1 or WP_085773208.1

57. 3-oxoacyl-[acyl-carrier-protein] synthase (n-C12:1) (3OAS121), EC 2.3.1.41
   Cis-dec-3-enoyl-[acyl-carrier protein] (n-C10:1) + H+ + Malonyl-[acyl-carrier protein] -> 3-oxo-cis-dodec-5-enoyl-[acyl-carrier protein] + Acyl carrier protein + CO2  (cytosol)
   Genes: WP_085771402.1 or WP_085771836.1 or WP_085772262.1 or WP_085773722.1

58. 3-oxoacyl-[acyl-carrier-protein] reductase (n-C12:1) (3OAR121), EC 1.1.1.100
   3-oxo-cis-dodec-5-enoyl-[acyl-carrier protein] + H+ + NADPH -> (R)-3-hydroxy-cis-dodec-5-enoyl-[acyl-carrier protein] + NADP+  (cytosol)
   Genes: WP_085770215.1 or WP_085770280.1 or WP_085771336.1

59. 3-hydroxyacyl-[acyl-carrier-protein] dehydratase (n-C12:1) (3HAD121), EC 4.2.1.61
   (R)-3-hydroxy-cis-dodec-5-enoyl-[acyl-carrier protein] -> H2O + Trans-3-cis-5-dodecenoyl-[acyl-carrier protein]  (cytosol)
   Genes: WP_085771835.1 or WP_085773208.1

60. Enoyl-[acyl-carrier-protein] reductase (NADH) (n-C12:1) (EAR121x), EC 1.3.1.9
   H+ + NADH + Trans-3-cis-5-dodecenoyl-[acyl-carrier protein] -> Cis-dodec-5-enoyl-[acyl-carrier protein] (n-C12:1) + NAD+  (cytosol)
   Genes: WP_085769872.1 or WP_085770813.1 or WP_085771837.1

61. 3-oxoacyl-[acyl-carrier-protein] synthase (n-C14:1) (3OAS141), EC 2.3.1.41
   Cis-dodec-5-enoyl-[acyl-carrier protein] (n-C12:1) + H+ + Malonyl-[acyl-carrier protein] -> 3-oxo-cis-myristol-7-eoyl-[acyl-carrier protein] + Acyl carrier protein + CO2  (cytosol)
   Genes: WP_085771402.1 or WP_085771836.1 or WP_085772262.1 or WP_085773722.1

62. 3-oxoacyl-[acyl-carrier-protein] reductase (n-C14:1) (3OAR141), EC 1.1.1.100
   3-oxo-cis-myristol-7-eoyl-[acyl-carrier protein] + H+ + NADPH -> (R)-3-hydroxy-cis-myristol-7-eoyl-[acyl-carrier protein] + NADP+  (cytosol)
   Genes: WP_085770215.1 or WP_085770280.1 or WP_085771336.1

63. 3-hydroxyacyl-[acyl-carrier-protein] dehydratase (n-C14:1) (3HAD141), EC 4.2.1.61
   (R)-3-hydroxy-cis-myristol-7-eoyl-[acyl-carrier protein] -> H2O + Trans-3-cis-7-myristoleoyl-[acyl-carrier protein]  (cytosol)
   Genes: WP_085771835.1 or WP_085773208.1

64. Enoyl-[acyl-carrier-protein] reductase (NADH) (n-C14:1) (EAR141x), EC 1.3.1.9
   H+ + NADH + Trans-3-cis-7-myristoleoyl-[acyl-carrier protein] -> NAD+ + Cis-tetradec-7-enoyl-[acyl-carrier protein] (n-C14:1)  (cytosol)
   Genes: WP_085769872.1 or WP_085770813.1 or WP_085771837.1

65. Enoyl-[acyl-carrier-protein] reductase (NADPH) (n-C14:1) (EAR141y), EC 1.3.1.10
   H+ + NADPH + Trans-3-cis-7-myristoleoyl-[acyl-carrier protein] -> NADP+ + Cis-tetradec-7-enoyl-[acyl-carrier protein] (n-C14:1)  (cytosol)
   Genes: WP_085770813.1 or WP_085771837.1

66. Enoyl-[acyl-carrier-protein] reductase (NADPH) (n-C12:1) (EAR121y), EC 1.3.1.10
   H+ + NADPH + Trans-3-cis-5-dodecenoyl-[acyl-carrier protein] -> Cis-dodec-5-enoyl-[acyl-carrier protein] (n-C12:1) + NADP+  (cytosol)
   Genes: WP_085770813.1 or WP_085771837.1

67. Enoyl-[acyl-carrier-protein] reductase (NADPH) (n-C8:0) (EAR80y), EC 2.3.1.86
   H+ + NADPH + Trans-Oct-2-enoyl-[acyl-carrier protein] -> NADP+ + Octanoyl-ACP (n-C8:0ACP)  (cytosol)
   Genes: WP_085770813.1 or WP_085771837.1

68. Enoyl-[acyl-carrier-protein] reductase (NADPH) (n-C6:0) (EAR60y), EC 2.3.1.86
   H+ + NADPH + Trans-Hex-2-enoyl-[acyl-carrier protein] -> Hexanoyl-ACP (n-C6:0ACP) + NADP+  (cytosol)
   Genes: WP_085770813.1 or WP_085771837.1

69. Enoyl-[acyl-carrier-protein] reductase (NADPH) (n-C4:0) (EAR40y), EC 2.3.1.86
   But-2-enoyl-[acyl-carrier protein] + H+ + NADPH -> Butyryl-ACP (n-C4:0ACP) + NADP+  (cytosol)
   Genes: WP_085770813.1 or WP_085771837.1

70. D-alanine-D-alanine ligase (reversible) (ALAALAr), EC 6.3.2.4
   2 D-Alanine + ATP <-> ADP + D-Alanyl-D-alanine + H+ + Phosphate  (cytosol)
   Genes: WP_085769911.1

71. UDP-N-acetylmuramoyl-L-alanyl-D-glutamyl-meso-2,6-diaminopimeloyl-D-alanyl-D-alanine synthetase (UGMDDS), EC 6.3.2.10
   D-Alanyl-D-alanine + ATP + UDP-N-acetylmuramoyl-L-alanyl-D-gamma-glutamyl-meso-2,6-diaminopimelate -> ADP + H+ + Phosphate + UDP-N-acetylmuramoyl-L-alanyl-D-glutamyl-meso-2,6-diaminopimeloyl-D-alanyl-D-alanine  (cytosol)
   Genes: WP_085771742.1

72. Phospho-N-acetylmuramoyl-pentapeptide-transferase (meso-2,6-diaminopimelate) (PAPPT3), EC 2.7.8.13
   Undecaprenyl phosphate + UDP-N-acetylmuramoyl-L-alanyl-D-glutamyl-meso-2,6-diaminopimeloyl-D-alanyl-D-alanine -> Undecaprenyl-diphospho-N-acetylmuramoyl-L-alanyl-D-glutamyl-meso-2,6-diaminopimeloyl-D-alanyl-D-alanine + UMP  (cytosol)
   Genes: WP_085771743.1

73. UDP-N-acetylglucosamine-N-acetylmuramyl-(pentapeptide)pyrophosphoryl-undecaprenol N-acetylglucosamine transferase (UAGPT3), EC 2.4.1.227
   UDP-N-acetyl-D-glucosamine + Undecaprenyl-diphospho-N-acetylmuramoyl-L-alanyl-D-glutamyl-meso-2,6-diaminopimeloyl-D-alanyl-D-alanine -> H+ + Undecaprenyl-diphospho-N-acetylmuramoyl-(N-acetylglucosamine)-L-ala-D-glu-meso-2,6-diaminopimeloyl-D-ala-D-ala + UDP  (cytosol)
   Genes: WP_085771746.1

74. Ethanolamine ammonia-lyase (ETHAAL), EC 4.3.1.7
   Ethanolamine -> Acetaldehyde + Ammonium  (cytosol)
   Genes: WP_085771656.1 and WP_085771657.1

75. Fatty-acid-CoA ligase (decanoate transport via vectoral Co-A coupling) (FACOAL100t2pp)
   ATP [cytosol] + CoA [cytosol] + Decanoate (n-C10:0) [periplasm] + H+ [periplasm] -> AMP [cytosol] + Decanoyl-CoA (n-C10:0CoA) [cytosol] + H+ [cytosol] + Diphosphate [cytosol]
   Genes: WP_085770415.1 or WP_085771335.1 or WP_085772246.1 or WP_085773850.1

76. Fatty-acid-CoA thioesterase (decanoate) (FACOAE100), EC 3.1.2.2
   Decanoyl-CoA (n-C10:0CoA) + H2O -> CoA + Decanoate (n-C10:0) + H+  (cytosol)
   Genes: WP_085772514.1

77. Fatty-acid-CoA ligase (dodecanoate transport via vectoral Co-A coupling) (FACOAL120t2pp)
   ATP [cytosol] + CoA [cytosol] + Dodecanoate (n-C12:0) [periplasm] + H+ [periplasm] -> AMP [cytosol] + Dodecanoyl-CoA (n-C12:0CoA) [cytosol] + H+ [cytosol] + Diphosphate [cytosol]
   Genes: WP_085770415.1 or WP_085771335.1 or WP_085772246.1 or WP_085773850.1

78. Fatty-acid-CoA thioesterase (dodecanoate) (FACOAE120), EC 3.1.2.2
   Dodecanoyl-CoA (n-C12:0CoA) + H2O -> CoA + Dodecanoate (n-C12:0) + H+  (cytosol)
   Genes: WP_085772514.1

79. Fatty-acid-CoA ligase (tetradecanoate transport via vectoral Co-A coupling) (FACOAL140t2pp)
   ATP [cytosol] + CoA [cytosol] + H+ [periplasm] + Tetradecanoate (n-C14:0) [periplasm] -> AMP [cytosol] + H+ [cytosol] + Diphosphate [cytosol] + Tetradecanoyl-CoA (n-C14:0CoA) [cytosol]
   Genes: WP_085770415.1 or WP_085771335.1 or WP_085772246.1 or WP_085773850.1

80. Fatty-acid-CoA thioesterase (tetradecanoate) (FACOAE140), EC 3.1.2.2
   H2O + Tetradecanoyl-CoA (n-C14:0CoA) -> CoA + H+ + Tetradecanoate (n-C14:0)  (cytosol)
   Genes: WP_085772514.1

81. Fatty-acid-CoA ligase (tetradecenoate transport via vectoral Co-A coupling) (FACOAL141t2pp)
   ATP [cytosol] + CoA [cytosol] + H+ [periplasm] + Tetradecenoate (n-C14:1) [periplasm] -> AMP [cytosol] + H+ [cytosol] + Diphosphate [cytosol] + Tetradecenoyl-CoA (n-C14:1CoA) [cytosol]
   Genes: WP_085770415.1 or WP_085771335.1 or WP_085773850.1

82. Fatty-acid-CoA thioesterase (tetradecenoate) (FACOAE141)
   H2O + Tetradecenoyl-CoA (n-C14:1CoA) -> CoA + H+ + Tetradecenoate (n-C14:1)  (cytosol)
   Genes: WP_085772514.1

83. Fatty-acid-CoA ligase (hexadecanoate transport via vectoral Co-A coupling) (FACOAL160t2pp)
   ATP [cytosol] + CoA [cytosol] + H+ [periplasm] + Hexadecanoate (n-C16:0) [periplasm] -> AMP [cytosol] + H+ [cytosol] + Palmitoyl-CoA (n-C16:0CoA) [cytosol] + Diphosphate [cytosol]
   Genes: WP_085770415.1 or WP_085771335.1 or WP_085772246.1 or WP_085773850.1

84. Fatty-acid-CoA thioesterase (hexadecanoate) (FACOAE160), EC 3.1.2.22
   H2O + Palmitoyl-CoA (n-C16:0CoA) -> CoA + H+ + Hexadecanoate (n-C16:0)  (cytosol)
   Genes: WP_085772514.1

85. Fatty-acid-CoA ligase (hexadecenoate transport via vectoral Co-A coupling) (FACOAL161t2pp)
   ATP [cytosol] + CoA [cytosol] + H+ [periplasm] + Hexadecenoate (n-C16:1) [periplasm] -> AMP [cytosol] + H+ [cytosol] + Hexadecenoyl-CoA (n-C16:1CoA) [cytosol] + Diphosphate [cytosol]
   Genes: WP_085770415.1 or WP_085771335.1 or WP_085773850.1

86. Fatty-acid-CoA thioesterase (hexadecenoate) (FACOAE161)
   H2O + Hexadecenoyl-CoA (n-C16:1CoA) -> CoA + H+ + Hexadecenoate (n-C16:1)  (cytosol)
   Genes: WP_085772514.1

87. Fatty-acid-CoA ligase (octadecanoate transport via vectoral Co-A coupling) (FACOAL180t2pp)
   ATP [cytosol] + CoA [cytosol] + H+ [periplasm] + Octadecanoate (n-C18:0) [periplasm] -> AMP [cytosol] + H+ [cytosol] + Diphosphate [cytosol] + Stearoyl-CoA (n-C18:0CoA) [cytosol]
   Genes: WP_085770415.1 or WP_085771335.1 or WP_085773850.1

88. Fatty-acid-CoA thioesterase (octadecanoate) (FACOAE180), EC 3.1.2.2
   H2O + Stearoyl-CoA (n-C18:0CoA) -> CoA + H+ + Octadecanoate (n-C18:0)  (cytosol)
   Genes: WP_085772514.1

89. Fatty-acid-CoA ligase (octadecenoate transport via vectoral Co-A coupling) (FACOAL181t2pp)
   ATP [cytosol] + CoA [cytosol] + H+ [periplasm] + Octadecenoate (n-C18:1) [periplasm] -> AMP [cytosol] + H+ [cytosol] + Octadecenoyl-CoA (n-C18:1CoA) [cytosol] + Diphosphate [cytosol]
   Genes: WP_085770415.1 or WP_085771335.1 or WP_085773850.1

90. Fatty-acid-CoA thioesterase (octadecenoate) (FACOAE181)
   H2O + Octadecenoyl-CoA (n-C18:1CoA) -> CoA + H+ + Octadecenoate (n-C18:1)  (cytosol)
   Genes: WP_085772514.1

91. Fatty-acid-CoA ligase (hexanoate transport via vectoral Co-A coupling) (FACOAL60t2pp)
   ATP [cytosol] + CoA [cytosol] + H+ [periplasm] + Hexanoate (n-C6:0) [periplasm] -> AMP [cytosol] + H+ [cytosol] + Hexanoyl-CoA (n-C6:0CoA) [cytosol] + Diphosphate [cytosol]
   Genes: WP_085770415.1 or WP_085771335.1 or WP_085772246.1 or WP_085773850.1

92. Fatty-acid-CoA thioesterase (hexanoate) (FACOAE60)
   H2O + Hexanoyl-CoA (n-C6:0CoA) -> CoA + H+ + Hexanoate (n-C6:0)  (cytosol)
   Genes: WP_085772514.1

93. Fatty-acid-CoA ligase (octanoate transport via vectoral Co-A coupling) (FACOAL80t2pp)
   ATP [cytosol] + CoA [cytosol] + H+ [periplasm] + Octanoate (n-C8:0) [periplasm] -> AMP [cytosol] + H+ [cytosol] + Octanoyl-CoA (n-C8:0CoA) [cytosol] + Diphosphate [cytosol]
   Genes: WP_085770415.1 or WP_085771335.1 or WP_085772246.1 or WP_085773850.1

94. Fatty-acid-CoA thioesterase (octanoate) (FACOAE80)
   H2O + Octanoyl-CoA (n-C8:0CoA) -> CoA + H+ + Octanoate (n-C8:0)  (cytosol)
   Genes: WP_085772514.1

95. Glucosamine-1-phosphate N-acetyltransferase (G1PACT), EC 2.3.1.157
   Acetyl-CoA + D-Glucosamine 1-phosphate -> N-Acetyl-D-glucosamine 1-phosphate + CoA + H+  (cytosol)
   Genes: WP_085772197.1 or WP_085773647.1

96. UDP-N-acetylglucosamine diphosphorylase (UAGDP), EC 2.7.7.23
   N-Acetyl-D-glucosamine 1-phosphate + H+ + UTP -> Diphosphate + UDP-N-acetyl-D-glucosamine  (cytosol)
   Genes: WP_085772197.1 or WP_085773647.1

97. UDP-N-acetylglucosamine 1-carboxyvinyltransferase (UAGCVT), EC 2.5.1.7
   Phosphoenolpyruvate + UDP-N-acetyl-D-glucosamine -> Phosphate + UDP-N-acetyl-3-O-(1-carboxyvinyl)-D-glucosamine  (cytosol)
   Genes: WP_085773176.1

98. UDP-N-acetylenolpyruvoylglucosamine reductase (UAPGR), EC 1.3.1.98
   H+ + NADPH + UDP-N-acetyl-3-O-(1-carboxyvinyl)-D-glucosamine -> NADP+ + UDP-N-acetylmuramate  (cytosol)
   Genes: WP_085771752.1

99. UDP-N-acetylmuramoyl-L-alanine synthetase (UAMAS), EC 6.3.2.8
   L-Alanine + ATP + UDP-N-acetylmuramate -> ADP + H+ + Phosphate + UDP-N-acetylmuramoyl-L-alanine  (cytosol)
   Genes: WP_085770151.1 or WP_085771747.1

100. UDP-N-acetylmuramoyl-L-alanyl-D-glutamate synthetase (UAMAGS), EC 6.3.2.9
   ATP + D-Glutamate + UDP-N-acetylmuramoyl-L-alanine -> ADP + H+ + Phosphate + UDP-N-acetylmuramoyl-L-alanyl-D-glutamate  (cytosol)
   Genes: WP_085770207.1 or WP_085771744.1

101. UDP-N-acetylmuramoyl-L-alanyl-D-glutamyl-meso-2,6-diaminopimelate synthetase (UAAGDS), EC 6.3.2.13
   Meso-2,6-Diaminoheptanedioate + ATP + UDP-N-acetylmuramoyl-L-alanyl-D-glutamate -> ADP + H+ + Phosphate + UDP-N-acetylmuramoyl-L-alanyl-D-gamma-glutamyl-meso-2,6-diaminopimelate  (cytosol)
   Genes: WP_085771741.1

102. Alpha-D-glucose cytidylyltransferase (G1PCTYT), EC 2.7.7.33
   CTP + D-Glucose 1-phosphate + H+ <-> Diphosphate + CDP-glucose  (cytosol)
   Genes: WP_085773601.1

103. CDP glucose 4 6 dehydratase (CDPGLC46DH), EC 4.2.1.45
   CDP-glucose -> H2O + CDP-4-dehydro-6-deoxy-D-glucose  (cytosol)

104. CDP 4 dehydro 6 deoxyglucose reductase (CDP4D6DGLCRx)
   H+ + NADH + CDP-4-dehydro-6-deoxy-D-glucose -> H2O + NAD+ + CDP-4-dehydro-3-6-dideoxy-D-glucose  (cytosol)

105. CDP abequose synthase (CDPABEQS)
   H+ + NADH + CDP-4-dehydro-3-6-dideoxy-D-glucose -> NAD+ + CDP-abequose  (cytosol)

106. Glucose-1-phosphate thymidylyltransferase (G1PTT), EC 2.7.7.24
   DTTP + D-Glucose 1-phosphate + H+ -> DTDPglucose + Diphosphate  (cytosol)
   Genes: WP_085771523.1 or WP_085771780.1 or WP_085773601.1

107. DTDPglucose 4,6-dehydratase (TDPGDH), EC 4.2.1.46
   DTDPglucose -> DTDP-4-dehydro-6-deoxy-D-glucose + H2O  (cytosol)
   Genes: WP_085769985.1 or WP_085771522.1 or WP_085771777.1 or WP_085773371.1 or WP_085773373.1

108. DTDP-4-dehydrorhamnose 3,5-epimerase (TDPDRE), EC 5.1.3.13
   DTDP-4-dehydro-6-deoxy-D-glucose -> DTDP-4-dehydro-6-deoxy-L-mannose  (cytosol)
   Genes: WP_085771180.1 or WP_085771778.1

109. DTDP-4-dehydrorhamnose reductase (TDPDRR), EC 1.1.1.133
   DTDP-4-dehydro-6-deoxy-L-mannose + H+ + NADPH -> DTDP-L-rhamnose + NADP+  (cytosol)
   Genes: WP_085771779.1

110. UTP-glucose-1-phosphate uridylyltransferase (irreversible) (GALUi), EC 2.7.7.9
   D-Glucose 1-phosphate + H+ + UTP -> Diphosphate + UDPglucose  (cytosol)
   Genes: WP_085773626.1

111. UDPglucose 6-dehydrogenase (UDPGD), EC 1.1.1.22
   H2O + 2 NAD+ + UDPglucose -> 3 H+ + 2 NADH + UDP-D-glucuronate  (cytosol)
   Genes: WP_085770071.1

112. Glutamine-fructose-6-phosphate transaminase (GF6PTA), EC 2.6.1.16
   D-Fructose 6-phosphate + L-Glutamine -> D-Glucosamine 6-phosphate + L-Glutamate  (cytosol)
   Genes: WP_085771524.1

113. Phosphoglucosamine mutase (PGAMT), EC 5.4.2.10
   D-Glucosamine 1-phosphate <-> D-Glucosamine 6-phosphate  (cytosol)
   Genes: WP_085773849.1

114. Murein D,D-carboxypeptidase (murein5p3p) (periplasm) (MDDCP5ex), EC 3.4.16.4
   H2O + Two linked disacharide pentapeptide and tripeptide murein units (uncrosslinked, middle of chain) -> D-Alanine + Two linked disacharide tetrapeptide and tripeptide murein units (uncrosslinked, middle of chain)  (extracellular space)
   Genes: WP_085773865.1

115. Myo-inositol 1-phosphatase (MI1PP), EC 3.1.3.25
   H2O + 1D-myo-Inositol 1-phosphate -> Myo-Inositol + Phosphate  (cytosol)
   Genes: WP_085770128.1 or WP_085772136.1

116. Murein polymerizing transglycosylase (MPTGex)
   2 Undecaprenyl-diphospho-N-acetylmuramoyl-(N-acetylglucosamine)-L-ala-D-glu-meso-2,6-diaminopimeloyl-D-ala-D-ala -> 2 H+ + Two linked disacharide pentapeptide murein units (uncrosslinked, middle of chain) + 2 Undecaprenyl diphosphate  (extracellular space)
   Genes: WP_085773529.1

117. Murein crosslinking transpeptidase 1A:(A2pm->D-ala) (periplasm) (MCTP1Aex)
   Two linked disacharide pentapeptide murein units (uncrosslinked, middle of chain) -> D-Alanine + Two disacharide linked murein units, pentapeptide crosslinked tetrapeptide (A2pm->D-ala) (middle of chain)  (extracellular space)
   Genes: WP_085773529.1

118. Murein D,D-carboxypeptidase (murein5px4p) (periplasm) (MDDCP1ex), EC 3.4.16.4
   H2O + Two disacharide linked murein units, pentapeptide crosslinked tetrapeptide (A2pm->D-ala) (middle of chain) -> D-Alanine + Two disacharide linked murein units, tetrapeptide corsslinked tetrapeptide (A2pm->D-ala) (middle of chain)  (extracellular space)
   Genes: WP_085773865.1

119. Murein crosslinking transpeptidase 1B:(A2pm->A2pm) (periplasm) (MCTP1Bex)
   Two linked disacharide pentapeptide murein units (uncrosslinked, middle of chain) -> D-Alanyl-D-alanine + Two disacharide linked murein units, pentapeptide corsslinked tripeptide (A2pm->A2pm) (middle of chain)  (extracellular space)
   Genes: WP_085773529.1

120. Murein D,D-carboxypeptidase (murein5p5p) (periplasm) (MDDCP3ex), EC 3.4.16.4
   H2O + Two linked disacharide pentapeptide murein units (uncrosslinked, middle of chain) -> D-Alanine + Two linked disacharide pentapeptide and tetrapeptide murein units (uncrosslinked, middle of chain)  (extracellular space)
   Genes: WP_085773865.1

121. Murein D,D-carboxypeptidase (murein5p4p) (periplasm) (MDDCP4ex), EC 3.4.16.4
   H2O + Two linked disacharide pentapeptide and tetrapeptide murein units (uncrosslinked, middle of chain) -> D-Alanine + Two linked disacharide tetrapeptide murein units (uncrosslinked, middle of chain)  (extracellular space)
   Genes: WP_085773865.1

122. Murein polymerizing transglycosylase 2 (three linked units) (MPTG2ex)
   Two linked disacharide pentapeptide murein units (uncrosslinked, middle of chain) + Undecaprenyl-diphospho-N-acetylmuramoyl-(N-acetylglucosamine)-L-ala-D-glu-meso-2,6-diaminopimeloyl-D-ala-D-ala -> H+ + Three linked disacharide pentapeptide murein units (uncrosslinked, middle of chain) + Undecaprenyl diphosphate  (extracellular space)
   Genes: WP_085773529.1

123. Murein crosslinking transpeptidase 1A:(A2pm->D-ala) (periplasm) (MCTP2Aex)
   Three linked disacharide pentapeptide murein units (uncrosslinked, middle of chain) -> 2 D-Alanine + Three disacharide linked murein units (pentapeptide crosslinked tetrapeptide (A2pm->D-ala) tetrapeptide corsslinked tetrapeptide (A2pm->D-ala)) (middle of chain)  (extracellular space)
   Genes: WP_085773529.1

124. Murein D,D-carboxypeptidase (murein5px4px4p) (periplasm) (MDDCP2ex), EC 3.4.16.4
   H2O + Three disacharide linked murein units (pentapeptide crosslinked tetrapeptide (A2pm->D-ala) tetrapeptide corsslinked tetrapeptide (A2pm->D-ala)) (middle of chain) -> D-Alanine + Three disacharide linked murein units (tetrapeptide crosslinked tetrapeptide (A2pm->D-ala) & tetrapeptide corsslinked tetrapeptide (A2pm->D-ala)) (middle of chain)  (extracellular space)
   Genes: WP_085773865.1

125. O-antigen Acetyl-Transferase (OACT)
   Acetyl-CoA + Undecaprenyl diphosphate galactose-rhamnose-mannose-abequose -> CoA + Undecaprenyl diphosphate galactose-rhamnose-mannose-abequose-acetyl  (cytosol)

126. Undecaprenyl-diphosphatase (UDCPDP)
   H2O + Undecaprenyl diphosphate -> H+ + Phosphate + Undecaprenyl phosphate  (cytosol)
   Genes: WP_085770591.1

127. Undecaprenyl phosphate 4-amino-4-deoxy L-arabinose synthase (UPLA4NT)
   Undecaprenyl phosphate + Uridine 5''-diphospho-{beta}-4-deoxy-4-amino-L-arabinose -> Undecaprenyl phosphate-4-amino-4-deoxy-L-arabinose + UDP  (cytosol)

128. GDP-mannose phyrophosphatase (GDPMNP), EC 3.6.1.21
   GDP-D-mannose + H2O -> GMP + 2 H+ + D-Mannose 1-phosphate  (cytosol)

129. Mannose-1-phosphate guanylyltransferase (GDP) (MAN1PT2), EC 2.7.7.22
   GDP + H+ + D-Mannose 1-phosphate -> GDP-D-mannose + Phosphate  (cytosol)
   Genes: WP_085770174.1 or WP_085773369.1 or WP_085773827.1

Genes: WP_085771835.1, WP_085773208.1, WP_085770215.1, WP_085770280.1, WP_085771336.1, WP_085771402.1, WP_085771836.1, WP_085772262.1, WP_085773722.1, WP_085770414.1, WP_085771203.1, WP_085773794.1, WP_085772263.1, WP_085769911.1, WP_085769872.1, WP_085770813.1, WP_085771837.1, WP_085771656.1, WP_085771657.1, WP_085772514.1, WP_085770415.1, WP_085771335.1, WP_085772246.1, WP_085773850.1, WP_085772197.1, WP_085773647.1, WP_085773601.1, WP_085771523.1, WP_085771780.1, WP_085773626.1, WP_085771524.1, WP_085770174.1, WP_085773369.1, WP_085773827.1, WP_085773529.1, WP_085773865.1, WP_085770128.1, WP_085772136.1, WP_085771743.1, WP_085773849.1, WP_085771180.1, WP_085771778.1, WP_085771779.1, WP_085769985.1, WP_085771522.1, WP_085771777.1, WP_085773371.1, WP_085773373.1, WP_085771741.1, WP_085773176.1, WP_085771746.1, WP_085770207.1, WP_085771744.1, WP_085770151.1, WP_085771747.1, WP_085771752.1, WP_085770591.1, WP_085770071.1, WP_085771742.1